Coenzyme metabolism > pyridoxalphosphate biosynthesis > salvage biosynthetic pathway
Oryza sativa Japonica Group, MapMan bin assignment (MapMan store resource 541)

Identifier: 7.7.2
Parent bin: Coenzyme metabolism > pyridoxalphosphate biosynthesis
Child terms with annotated genes: Coenzyme metabolism > pyridoxalphosphate biosynthesis > salvage biosynthetic pathway > pyridoxal kinase (SNO1/SOS4) (1)

Coenzyme metabolism > pyridoxalphosphate biosynthesis > salvage biosynthetic pathway > pyridoxal kinase (SNO1/SOS4) (1):
LOC4352717
